Organism: Sequoiadendron giganteum
Source: MapMan bin assignment (PLAZA 5.0)

Genes assigned to this bin (3):
- SEGI_05024
- SEGI_23524
- SEGI_39528

MapMan bin: Solute transport > primary active transport > P-type ATPase superfamily > P2 family > P2B-type calcium cation-transporting ATPase (ACA)
Identifier: 24.1.2.2.2
Parent bin: Solute transport > primary active transport > P-type ATPase superfamily > P2 family
